L-kynurenine degradation in Agromyces tardus

Class: Amino-acid degradation. Proteins placed by automatic annotation (unreviewed entries).

Sub-pathway: L-alanine and anthranilate from L-kynurenine
Step 1 of 1: kynureninase (EC 3.7.1.3). Genes: EDM22_15140 (A0A3M8A5C5)
  3-hydroxy-L-kynurenine + H2O = 3-hydroxyanthranilate + L-alanine + H(+) [RHEA:25143]
  L-kynurenine + H2O = anthranilate + L-alanine + H(+) [RHEA:16813]
